plastoquinol-9 biosynthesis I

Organism: Eutrema salsugineum
Source: EsalsugineumCyc enzyme list, placed on PMN pathways by enzyme name (computationally predicted pathway/genome database)

Steps:
1. 3-(4-hydroxyphenyl)pyruvate + dioxygen => CO2 + homogentisate (EC 1.13.11.27; 4-HYDROXYPHENYLPYRUVATE-DIOXYGENASE-RXN)
   enzyme: 4-hydroxyphenylpyruvate dioxygenase, encoded by THHALV10007634M.G
2. all-trans-nonaprenyl diphosphate + homogentisate + H+ => 2-methyl-6-all-trans-nonaprenyl-1,4-benzoquinol + CO2 + diphosphate (EC 2.5.1.117; RXN-2761)
   enzyme: homogentisate solanyltransferase, encoded by THHALV10020917M.G, THHALV10020413M.G
3. S-adenosyl-L-methionine + 2-methyl-6-all-trans-nonaprenyl-1,4-benzoquinol => plastoquinol-9 + S-adenosyl-L-homocysteine + H+ (EC 2.1.1.295; RXN-2762)
   enzyme: 2-methyl-6-solanyl-1,4-benzoquinone methyltransferase, encoded by THHALV10006087M.G

Genes (4): THHALV10007634M.G, THHALV10020917M.G, THHALV10020413M.G, THHALV10006087M.G

Identifier: PWY-1581
Synonyms: plastoquinone biosynthesis I; plastoquinone-9 biosynthesis I; plastoquinol biosynthesis I
Pathway class: Plastoquinol Biosynthesis
Part of: superpathway of plastoquinol biosynthesis
Evidence in the reference record: computational, experimental
References: PMID 11959123, 20400515

Summary (from the reference record of this pathway):
Plastoquinone, like ubiquinone, is a benzoquinone electron carrier. Plastoquinone is a member of the photosynthetic electron transport chain and is also a cofactor involved in the desaturation of phytoene in the synthesis of carotenoid, a photosynthetic pigment. It is found in higher plants, cyanobacteria and red, brown and green algae. Plastoquinone was isolated originally in in 1946 from alfalfa, but was not identified at the time. It was rediscovered in 1959 and its structure described in the same year (see [PMID 7022156]). The pathway for the biosynthesis of plastoquinone in plants starts with 3-(4-hydroxyphenyl)pyruvate, which is converted to homogentisate. homogentisate is a branching point in the formation of plastoquinones and tocopherols. The committed step in plastoquinone biosynthesis is condensation of homogentisate and all-trans-nonaprenyl diphosphate, which is catalyzed by homogentisate solanyltransferase. A different enzyme (homogentisate phytyltransferase) catalyzes the condensation of homogentisate with phytyl diphosphate, the committed step for biosynthesis of tocopherols (see vitamin E biosynthesis (tocopherols)). There is some indication that the pathway for plastoquinone biosynthesis in cyanobacteria may be different than that of plants. Inactivation of the cyanobacterial MONOMER-13901, which catalyzes the conversion of 3-(4-hydroxyphenyl)pyruvate to homogentisate, while abolishing tocopherol biosynthesis, had no effect on the synthesis of plastoquinone [PMID 12123828]. This finding suggests that plastoquinone may be synthesized in cyanobacteria by a different pathway. However, such an alternative pathway has not been described.
